Efferocytosis - Tachyglossus aculeatus (Australian echidna)
KEGG pathway tacu04148
Organism: Tachyglossus aculeatus (Australian echidna) (Eukaryotes > Animals > Mammals > Monotremata)
Derived from the reference map by orthology, which does not show that the pathway is active here.
Only part of this genome's gene assignments is listed here.
Class: Cellular Processes > Transport and catabolism

## Interactions and regulation (reference wiring, genes placed by orthology)
  CASP3 activates XKR9 group (XKR9, XKR7, XKR4, XKR6).
  CASP3 inhibits ATP8A2 group (ATP8A2, ATP8A1, ATP11C, ATP11B, ATP11A).
  XKR9 group binds BSG.
  XKR9 group changes state to Phosphatidylserine.
  Phosphatidylserine binds MFGE8, GAS6, PROS1, ADGRB1, 119950544 [TIMD4]/119919485 [HAVCR2], AGER and STAB1/STAB2.
  MFGE8 binds ITGAV.
  ITGAV binds ITGB3/ITGB5.
  ITGB3/ITGB5 binds PTK2.
  PTK2 phosphorylates BCAR1.
  BCAR1 binds CRK/CRKL/119943490 [CRK].
  CRK/CRKL/119943490 [CRK] activates DOCK1 by binding.
  DOCK1 activates RAC1.
  RAC1 activates ABCA1.
  GAS6 binds MERTK, AXL and TYRO3.
  MERTK indirectly activates MAPK3.
  MAPK3 indirectly induces expression of PTGS2 and ATP2A3/ATP2A2/ATP2A1.
  PTGS2 indirectly activates Prostaglandin E2.
  Prostaglandin E2 activates PTGER2/PTGER4.
  PTGER2/PTGER4 indirectly activates CREB1.
  CREB1 induces expression of TGFB1.
  ATP2A3/ATP2A2/ATP2A1 indirectly inhibits CAMK2A group (CAMK2A, CAMK2G, CAMK2B, CAMK2D).
  CAMK2A group phosphorylates MAPK13 group (MAPK13, MAPK14, MAPK11, MAPK12).
  MAPK13 group phosphorylates MAPKAPK2.
  MAPKAPK2 changes state to ALOX5 (phosphorylation).
  AXL binds ELMO1.
  ELMO1 binds DOCK1.
  TYRO3 binds ELMO1.
  PROS1 binds MERTK and TYRO3.
  ADGRB1 binds ELMO1.
  119950544 [TIMD4]/119919485 [HAVCR2] activates RAC1.
  AGER binds RAC1.
  ATP8A2 group binds CDC50A/119945242 [TMEM30].
  ATP8A2 group changes state to Phosphatidylserine.
  ATP binds P2RY12/119941607 [P2RY2].
  UTP binds P2RY12/119941607 [P2RY2].
  Sphingosine 1-phosphate binds S1PR1.
  S1PR1 activates NFATC2 group (NFATC2, NFATC1, NFATC3, NFATC4).
  NFATC2 group induces expression of ARNT.
  ARNT induces expression of EPO.
  EPO binds EPOR.
  EPOR activates JAK2.
  JAK2 phosphorylates MAPK3.
  MAPK3 activates CEBPB.
  CEBPB induces expression of PPARG.
  PPARG binds RXRA.
  PPARG induces expression of MERTK, GAS6, MFGE8 and CD36.
  CX3CL1 binds CX3CR1.
  CX3CR1 indirectly induces expression of MERTK.
  THBS1 binds CD36.
  CD36 indirectly activates MAP2K1/MAP2K2.
  MAP2K1/MAP2K2 phosphorylates MAPK3.
  ANO6 group (ANO6, ANO3, ANO4, ANO5, ANO7, ANO9) changes state to Phosphatidylserine.
  CALR/119940309 [CALR] binds LRP1 and C1QA/C1QB/C1QC.
  C1QA/C1QB/C1QC binds LRP1 and SCARF1.
  CD47 binds 119931724 [SIRPA_B1_G].
  119931724 [SIRPA_B1_G] activates PTPN6, PTPN11/119928905 [PTPN11] and PECAM1.
  PECAM1 activates PTPN6.
  PECAM1 binds PECAM1.
  ADAM17 group (ADAM17, ADAM10, ADAM9, 119949916 [ADAM10]) inhibits MERTK.
  MEGF11/MEGF10 binds C1QA/C1QB/C1QC.
  RAB5A/RAB5B/RAB5C binds TGFBRAP1 group (TGFBRAP1, VPS8, VPS11, VPS16, VPS18, VPS33A).
  S-Adenosyl-L-methionine activates DNMT3A.
  DNMT3A indirectly inhibits DUSP16 group (DUSP16, DUSP5, DUSP4, DUSP8, DUSP7).
  DUSP16 group inhibits MAPK3.
  NAD+ activates SIRT1.
  SIRT1 activates PBX1.
  PBX1 induces expression of IL10.
  SLC66A1/119929985 [PQLC2] changes state to L-Arginine.
  VPS11 group (VPS11, VPS16, VPS18, VPS33A, VPS39, VPS41) binds RAB7B/119929728 [RAB7A].
  LIPA activates NR1H3/NR1H2 and PPARD/PPARG.
  NR1H3/NR1H2 induces expression of ABCA1 and TGFB1.
  PLA2G15 activates PPARD/PPARG.

## Genes
  119935129: ubiquinol-cytochrome c reductase iron-sulfur subunit [K00411; EC 7.1.1.8]
  ALOX5 (119925534): arachidonate 5-lipoxygenase [K00461; EC 1.13.11.34]
  LIPA (119925541): lysosomal acid lipase/cholesteryl ester hydrolase [K01052; EC 3.1.1.13]
  119941451: caspase 1 [K01370; EC 3.4.22.36]
  ARG1 (119923097): arginase [K01476; EC 3.5.3.1]
  ARG2 (119944493): arginase [K01476; EC 3.5.3.1]
  ODC1 (119927692): ornithine decarboxylase [K01581; EC 4.1.1.17]
  CASP3 (119935767): caspase 3 [K02187; EC 3.4.22.56]
  PANX1 (119941502): pannexin 1 [K03443]
  PROS1 (119945136): protein S [K03908]
  C1QA (119928338): complement C1q subcomponent subunit A [K03986]
  C1QB (119928410): complement C1q subcomponent subunit B [K03987]
  C1QC (119928494): complement C1q subcomponent subunit C [K03988]
  CX3CR1 (119950167): CX3C chemokine receptor 1 [K04192]
  PTGER2 (119937245): prostaglandin E receptor 2 [K04259]
  PTGER4 (119925627): prostaglandin E receptor 4 [K04261]
  119941607: P2Y purinoceptor 2 [K04269]
  S1PR1 (119927039): sphingosine 1-phosphate receptor 1 [K04288]
  P2RY12 (119934041): P2Y purinoceptor 12 [K04298]
  MAP2K1 (119946061): mitogen-activated protein kinase kinase 1 [K04368; EC 2.7.12.2]
  MAP2K2 (119949207): mitogen-activated protein kinase kinase 2 [K04369; EC 2.7.12.2]
  MAPK3 (119942057): mitogen-activated protein kinase 1/3 [K04371; EC 2.7.11.24]
  RAC1 (119941935): Ras-related C3 botulinum toxin substrate 1 [K04392]
  CASP7 (119938344): caspase 7 [K04397; EC 3.4.22.60]
  119939056: caspase 7 [K04397; EC 3.4.22.60]
  CRK (119939208): C-crk adapter molecule crk [K04438]
  CRKL (119942445): C-crk adapter molecule crk [K04438]
  119943490: C-crk adapter molecule crk [K04438]
  MAPK13 (119930896): p38 MAP kinase [K04441; EC 2.7.11.24]
  MAPK14 (119930897): p38 MAP kinase [K04441; EC 2.7.11.24]
  MAPK11 (119937134): p38 MAP kinase [K04441; EC 2.7.11.24]
  MAPK12 (119937152): p38 MAP kinase [K04441; EC 2.7.11.24]
  MAPKAPK2 (119930895): mitogen-activated protein kinase-activated protein kinase 2 [K04443; EC 2.7.11.1]
  NFATC1 (119949374): nuclear factor of activated T-cells, cytoplasmic 1 [K04446]
  JAK2 (119947924): Janus kinase 2 [K04447; EC 2.7.10.2]
  DUSP16 (119934648): dual specificity protein phosphatase [K04459; EC 3.1.3.16, 3.1.3.48]
  DUSP5 (119938460): dual specificity protein phosphatase [K04459; EC 3.1.3.16, 3.1.3.48]
  DUSP4 (119939385): dual specificity protein phosphatase [K04459; EC 3.1.3.16, 3.1.3.48]
  DUSP8 (119944167): dual specificity protein phosphatase [K04459; EC 3.1.3.16, 3.1.3.48]
  DUSP7 (119949319): dual specificity protein phosphatase [K04459; EC 3.1.3.16, 3.1.3.48]
  PPARD (119930884): peroxisome proliferator-activated receptor delta [K04504]
  CAMK2A (119919699): calcium/calmodulin-dependent protein kinase (CaM kinase) II [K04515; EC 2.7.11.17]
  CAMK2G (119925404): calcium/calmodulin-dependent protein kinase (CaM kinase) II [K04515; EC 2.7.11.17]
  CAMK2B (119935067): calcium/calmodulin-dependent protein kinase (CaM kinase) II [K04515; EC 2.7.11.17]
  CAMK2D (119935597): calcium/calmodulin-dependent protein kinase (CaM kinase) II [K04515; EC 2.7.11.17]
  LRP1 (119933040): low-density lipoprotein receptor-related protein 1 (alpha-2-macroglobulin receptor) [K04550]
  ADGRB1 (119939962): adhesion G protein-coupled receptor B1 [K04596]
  SPHK1 (119921968): sphingosine kinase [K04718; EC 2.7.1.91]
  SPHK2 (119933161): sphingosine kinase [K04718; EC 2.7.1.91]
  EPOR (119949428): erythropoietin receptor [K05079]
  AXL (119946073): AXL receptor tyrosine kinase [K05115; EC 2.7.10.1]
  TYRO3 (119921137): TYRO3 protein tyrosine kinase 3 [K05116; EC 2.7.10.1]
  MERTK (119944609): c-mer proto-oncogene tyrosine kinase [K05117; EC 2.7.10.1]
  EPO (119946791): erythropoietin [K05437]
  IL10 (119930891): interleukin 10 [K05443]
  GAS6 (119941448): growth arrest-specific 6 [K05464]
  CX3CL1 (119934384): C-X3-C motif chemokine 1 [K05508]
  ABCA1 (119947850): ATP-binding cassette, subfamily A (ABC1), member 1 [K05641]
  PTPN6 (119946604): tyrosine-protein phosphatase non-receptor type 6 [K05697; EC 3.1.3.48]
  PTK2 (119940442): focal adhesion kinase 1 [K05725; EC 2.7.10.2]
  BCAR1 (119934200): breast cancer anti-estrogen resistance 1 [K05726]
  ATP2A3 (119939311): P-type Ca2+ transporter type 2A [K05853; EC 7.2.2.10]
  ATP2A2 (119941911): P-type Ca2+ transporter type 2A [K05853; EC 7.2.2.10]
  ATP2A1 (119941923): P-type Ca2+ transporter type 2A [K05853; EC 7.2.2.10]
  CREB1 (119945405): cyclic AMP-responsive element-binding protein 1 [K05870]
  ADAM17 (119950119): disintegrin and metalloproteinase domain-containing protein 17 [K06059; EC 3.4.24.86]
  PLA2G15 (119919950): lysophospholipase III [K06129; EC 3.1.1.5]
  CD36 (119920899): CD36 antigen [K06259]
  CD47 (119945230): CD47 antigen (Rh-related antigen, integrin-associated signal transducer) [K06266]
  PECAM1 (119937674): platelet/endothelial cell adhesion molecule [K06471]
  ITGAV (119932159): integrin alpha V [K06487]
  ITGB3 (119935044): integrin beta 3 [K06493]
  BSG (119950084): basigin [K06535]
  119931724: signal-regulatory protein alpha/beta1/gamma [K06551]
  ITGB5 (119922894): integrin beta 5 [K06588]
  ADAM10 (119931600): disintegrin and metalloproteinase domain-containing protein 10 [K06704; EC 3.4.24.81]
  119949916: disintegrin and metalloproteinase domain-containing protein 10 [K06704; EC 3.4.24.81]
  ADAM9 (119928225): disintegrin and metalloproteinase domain-containing protein 9 [K06834; EC 3.4.24.-]
  119928905: tyrosine-protein phosphatase non-receptor type 11 [K07293; EC 3.1.3.48]
  PTPN11 (119942841): tyrosine-protein phosphatase non-receptor type 11 [K07293; EC 3.1.3.48]
  SLC2A1 (119928573): MFS transporter, SP family, solute carrier family 2 (facilitated glucose transporter), member 1 [K07299]
  RAB14 (119926570): Ras-related protein Rab-14 [K07881]
  RAB5A (119944673): Ras-related protein Rab-5A [K07887]
  RAB5B (119933395): Ras-related protein Rab-5B [K07888]
  RAB5C (119934962): Ras-related protein Rab-5C [K07889]
  119929728: ras-related protein Rab-7a-like isoform X1 [K07897; EC 3.6.5.2]
  RAB7B (119930747): Ras-related protein Rab-7B [K07898]
  RAB17 (119930858): Ras-related protein Rab-17 [K07909]
  119940309: calreticulin [K08057]
  CALR (119949383): calreticulin [K08057]
  SLC16A1 (119930760): MFS transporter, MCT family, solute carrier family 16 (monocarboxylic acid transporters), member 1 [K08179]
  RXRA (119927317): retinoid X receptor alpha [K08524]
  PPARG (119950190): peroxisome proliferator-activated receptor gamma [K08530]
  NR1H2 (119933100): liver X receptor beta [K08535]
  NR1H3 (119943847): liver X receptor alpha [K08536]
  CPT1A (119943245): carnitine O-palmitoyltransferase 1, liver isoform [K08765; EC 2.3.1.21]
  ARNT (119947062): aryl hydrocarbon receptor nuclear translocator [K09097]
  PBX1 (119938181): pre-B-cell leukemia transcription factor 1 [K09355]
  CEBPB (119931639): CCAAT/enhancer binding protein (C/EBP), beta [K10048]
  CH25H (119925266): cholesterol 25-hydroxylase [K10223; EC 1.14.99.38]
  SIRT1 (119925277): NAD-dependent protein deacetylase sirtuin 1 [K11411; EC 2.3.1.286]
  PTGS2 (119938395): prostaglandin-endoperoxide synthase 2 [K11987; EC 1.14.99.1]
  ELMO1 (119947709): engulfment and cell motility protein 1 [K12366]
  SGK1 (119946492): serum/glucocorticoid-regulated kinase 1 [K13302; EC 2.7.11.1]
  TGFB1 (119945909): transforming growth factor beta-1 [K13375]
  DOCK1 (119925409): dedicator of cytokinesis protein 1 [K13708]
  ATP8A2 (119941589): phospholipid-transporting ATPase [K14802; EC 7.6.2.1]
  ATP8A1 (119947727): phospholipid-transporting ATPase [K14802; EC 7.6.2.1]
  PLA2G6 (119936766): calcium-independent phospholipase A2 [K16343; EC 3.1.1.4]
  THBS1 (119920810): thrombospondin 1 [K16857]
  MFGE8 (119928286): lactadherin [K17253]
  NFATC2 (119931467): nuclear factor of activated T-cells, cytoplasmic 2 [K17332]
  NFATC3 (119950048): nuclear factor of activated T-cells, cytoplasmic 3 [K17333]
  NFATC4 (119920929): nuclear factor of activated T-cells, cytoplasmic 4 [K17334]
  DNMT3A (119932294): DNA (cytosine-5)-methyltransferase 3 [K17398; EC 2.1.1.37]
  STAB2 (119937235): stabilin-2 [K19013]
  STAB1 (119950094): stabilin-1 [K19020]
  ANO5 (119943673): anoctamin-5 [K19480]
  ANO3 (119943279): anoctamin-3 [K19498]
  ANO4 (119937049): anoctamin-4 [K19499]
  ANO6 (119944050): anoctamin-6 [K19500]
  ANO7 (119930466): anoctamin-7 [K19501]
  ANO9 (119944152): anoctamin-9 [K19503]
  CPT1B (119937059): carnitine O-palmitoyltransferase 1, muscle isoform [K19523; EC 2.3.1.21]
  CPT1C (119933274): carnitine O-palmitoyltransferase 1, brain isoform [K19524; EC 2.3.1.21]
  AGER (119946761): receptor for advanced glycosylation end products [K19722]
  TGFBRAP1 (119919550): vacuolar protein sorting-associated protein 3 [K20177]
  VPS8 (119925522): vacuolar protein sorting-associated protein 8 [K20178]
  VPS11 (119934033): vacuolar protein sorting-associated protein 11 [K20179]
  VPS16 (119927043): vacuolar protein sorting-associated protein 16 [K20180]
  VPS18 (119920943): vacuolar protein sorting-associated protein 18 [K20181]
  VPS33A (119942787): vacuolar protein sorting-associated protein 33A [K20182]
  VPS39 (119920977): Vam6/Vps39-like protein vacuolar protein sorting-associated protein 39 [K20183]
  VPS41 (119945717): vacuolar protein sorting-associated protein 41 [K20184]
  119919485: hepatitis A virus cellular receptor 2 [K20414]
  SLC66A1 (119928483): solute carrier family 66 (lysosomal lysine-arginine transporter), member 1 [K23678]
  119929985: solute carrier family 66 (lysosomal lysine-arginine transporter), member 1 [K23678]
  MEGF11 (119945866): multiple epidermal growth factor-like domains protein 10/11 [K24068]
  MEGF10 (119949117): multiple epidermal growth factor-like domains protein 10/11 [K24068]
  SCARF1 (119939166): scavenger receptor class F member 1 [K24318]
  XKR7 (119931421): XK-related protein 4/6/7 [K26811]
  XKR4 (119945433): XK-related protein 4/6/7 [K26811]
  XKR6 (119949610): XK-related protein 4/6/7 [K26811]
  XKR9 (119945567): XK-related protein 9 [K26814]
  ATP11C (119930106): phospholipid-transporting ATPase [K26934; EC 7.6.2.1]
  ATP11B (119930363): phospholipid-transporting ATPase [K26934; EC 7.6.2.1]
  ATP11A (119941390): phospholipid-transporting ATPase [K26934; EC 7.6.2.1]
  CDC50A (119940998): cell cycle control protein 50 [K26935]
  119945242: cell cycle control protein 50 [K26935]
  119950544: T-cell immunoglobulin and mucin domain-containing protein 4 [K26936]
